# Tsen2
Organism: Rattus norvegicus (translated from human by orthology)
Evidence: text mining, prediction, high-throughput screens or automatic expansion of pathway diagrams; not curated as such by hand
Identifier: Q5M954
Protein name: tRNA-splicing endonuclease subunit Sen2

Text-mined or predicted regulation:
Transcription factors without a cited paper, each regulates transcription of Tsen2: A0A8I5ZMQ8, A6IHU9, E2f4, Egr1, Ets1, Foxa1, Gata2, Gata3, Hnf4a, Tfap2c [PAZAR, DoRothEA confidence D]; A0A8I5ZPH2, A6IXY6, Cdx2, Gata6, Usf2 [ReMap, DoRothEA confidence D]; Nrf1 [ENCODE-proximal]; Zc3h8 [ARACNe-GTEx, ReMap, DoRothEA confidence C]